Response to heavy metals

Organism: Capsella rubella
Source: Plant Reactome R-CRU-9618278; GO: response to abiotic stimulus (GO:0009628)

Inferred computationally, by protein orthology, from the curated rice pathway; names of forms and residue numbers follow that pathway's proteins.

Parent pathway: Responses to stimuli: abiotic stimuli and stresses
Child pathways:
- Arsenic uptake and detoxification
- Response to Aluminum stress

Genes (sub-pathways included) (39): Carubv10001558m, Carubv10001627m, Carubv10002484m, Carubv10005365m, Carubv10005388m, Carubv10005414m, Carubv10005443m, Carubv10006204m, Carubv10008854m, Carubv10008894m, Carubv10008913m, Carubv10009929m, Carubv10010843m, Carubv10011528m, Carubv10013617m, Carubv10014353m, Carubv10017571m, Carubv10017763m, Carubv10017773m, Carubv10017830m, Carubv10018969m, Carubv10020815m, Carubv10021476m, Carubv10021908m, Carubv10022969m, Carubv10023676m, Carubv10023768m, Carubv10023782m, Carubv10023789m, Carubv10024534m, Carubv10025207m, Carubv10025365m, Carubv10025497m, Carubv10026881m, Carubv10027694m, Carubv10027822m, Carubv10028320m, Carubv10028434m, Carubv10028623m